MapMan bin: Nutrient uptake > metal homeostasis > iron > iron storage > non-haem ferritin
Species: Erigeron canadensis
Database: MapMan bin assignment (PLAZA 5.0)
Identifier: 25.4.2.4.1
Parent bin: Nutrient uptake > metal homeostasis > iron > iron storage

Genes assigned to this bin (4):
- ECA236G2498
- ECA233G4898
- ECA232G2267
- ECA238G4230
